# Cell division > DNA replication > organelle machinery > genome stability maintenance > recombinase (RecA)

Organism: Glycine max
Source: MapMan bin assignment (MapMan store resource 533)

Genes assigned to this bin (7):
- LOC100798983 (DNA repair protein recA homolog 3, mitochondrial)
- LOC100781271 (DNA repair protein recA homolog 3, mitochondrial)
- glyma.03g133000
- LOC100807627 (DNA repair protein recA homolog 3, mitochondrial)
- glyma.13g105500
- LOC100777423 (DNA repair protein recA homolog 2, mitochondrial)
- LOC100788534 (DNA repair protein recA homolog 1, chloroplastic)

Identifier: 13.1.6.8.1
Parent bin: Cell division > DNA replication > organelle machinery > genome stability maintenance
